# Base excision repair - Augochlora pura
KEGG pathway apur03410
Organism: Augochlora pura (Eukaryotes > Animals > Insects > Hymenoptera)
Projected from a reference pathway through KEGG orthologs, so not all of it need apply to this organism.
Only part of this genome's gene assignments is listed here.
Class: Genetic Information Processing > Replication and repair

[Genes]
Dnapol-epsilon255 (144471253): DNA polymerase epsilon subunit 1 [K02324; EC 2.7.7.7]
Chrac-14 (144472961): DNA polymerase epsilon subunit 3 [K02326; EC 2.7.7.7]
Pold1 (144473649): DNA polymerase delta subunit 1 [K02327; EC 2.7.7.7]
Pole4 (144472481): DNA polymerase epsilon subunit 4 [K03506; EC 2.7.7.7]
Fen1 (144469844): flap endonuclease-1 [K04799; EC 3.1.-.-]
Pcna (144471242): proliferating cell nuclear antigen [K04802]
Rfc4 (144472294): replication factor C subunit 2/4 [K10755]
144474886: replication factor C subunit 2/4 [K10755]
Rfc38 (144468694): replication factor C subunit 3/5 [K10756]
Rfc3 (144474880): replication factor C subunit 3/5 [K10756]
Aptx (144472354): aprataxin [K10863; EC 3.6.1.70, 3.6.1.71, 3.6.1.72]
